Organism: Triticum aestivum
Source: MapMan bin assignment (PLAZA 5.0)

COP9 signalosome complex (27):
LOC123078197 LOC123190715 LOC123155469 TraesCS7B03G0711300 LOC123099059 TraesCS2D03G0694000 LOC123189210 LOC123181375 LOC123093120 LOC123054875 LOC123188493 LOC123061129 LOC123150993 LOC123069709 LOC123121684 LOC123049642 LOC123166148 LOC123165045 LOC123147518 LOC123123990 LOC123106012 LOC123044766 LOC123093836 LOC123098391 LOC123162843
LOC542907 LOC123052702

Deneddylase activities (18):
- LOC123046215 (ubiquitin carboxyl-terminal hydrolase 3)
- LOC123050509 (ubiquitin carboxyl-terminal hydrolase 3)
- LOC123054091 (ubiquitin carboxyl-terminal hydrolase 3)
- LOC123105883 (uncharacterized LOC123105883)
- LOC123111442 (WRKY transcription factor 44-like)
- LOC123127891 (ubiquitin carboxyl-terminal hydrolase 3)
- LOC123129070 (ubiquitin carboxyl-terminal hydrolase 2)
- LOC123132481 (ubiquitin carboxyl-terminal hydrolase 2)
- LOC123136552 (ubiquitin carboxyl-terminal hydrolase 2)
- LOC123137740 (ubiquitin carboxyl-terminal hydrolase 3)
- LOC123139950 (ubiquitin carboxyl-terminal hydrolase 2)
- LOC123144058 (ubiquitin carboxyl-terminal hydrolase 2)
- LOC123144987 (ubiquitin carboxyl-terminal hydrolase 3)
- LOC123146239 (ubiquitin carboxyl-terminal hydrolase 2-like)
- LOC123163631 (uncharacterized LOC123163631)
- LOC123189980 (ubiquitin carboxyl-terminal hydrolase 3-like)
- TraesCS5A03G0427700
- TraesCS5D03G0396400

MapMan bin: Protein homeostasis > ubiquitin-proteasome system > ubiquitin-fold protein deconjugation > RUB deconjugation
Identifier: 19.2.3.3
Parent bin: Protein homeostasis > ubiquitin-proteasome system > ubiquitin-fold protein deconjugation
Child terms with annotated genes: Protein homeostasis > ubiquitin-proteasome system > ubiquitin-fold protein deconjugation > RUB deconjugation > COP9 signalosome complex (27); Protein homeostasis > ubiquitin-proteasome system > ubiquitin-fold protein deconjugation > RUB deconjugation > deneddylase activities (18)
